Organism: Glycocaulis alkaliphilus 6B-8, genome GCF_004000605.1 (Alphaproteobacteria); 8 of 18 orthologous groups of one pathway present.

- Pgi, Glucose-6-phosphate isomerase (COG0166; EC 5.3.1.9): X907_RS11535 (WP_127568154.1, 511 aa)
- RbsK, 6-phosphofructokinase, ribokinase family (COG0524; EC 2.7.1.11): X907_RS00955 (WP_127565199.1, 336 aa), X907_RS07880 (WP_127566832.1, 337 aa)
- Fba1, Fructose bisphosphate aldolase, class I (COG3588; EC 4.1.2.13): X907_RS13095 (WP_127568714.1, 365 aa)
- TpiA, Triosephosphate isomerase (COG0149; EC 5.3.1.1): X907_RS08630 (WP_127567096.1, 244 aa)
- GapA, Glyceraldehyde-3-phosphate dehydrogenase (COG0057; EC 1.2.1.12): X907_RS13105 (WP_127568718.1, 336 aa)
- Pgk, 3-phosphoglycerate kinase (COG0126; EC 2.7.2.3): X907_RS13100 (WP_127568716.1, 409 aa)
- GpmA, Phosphoglycerate mutase, BPG-dependent (COG0588; EC 5.4.2.11): X907_RS02435 (WP_249038412.1, 246 aa), X907_RS02635 (WP_127565504.1, 241 aa)
- Eno, Enolase (COG0148; EC 4.2.1.11): X907_RS08600 (WP_127567088.1, 425 aa)
Not found in this genome: Glk (COG0837), Hxk (COG5026), OxdD (COG2140), PfkA (COG0205), Pfk2 (COG4809), Fba (COG0191), FbaB (COG1830), GpmI (COG0696), ApgM (COG3635), PykF (COG0469)

Pathway or system: Glycolysis.
